A KEGG organism pathway
Organism: Mycobacterium marseillense (Prokaryotes > Bacteria > Actinomycetota > Mycobacterium)
Derived from the reference map by orthology, which does not show that the pathway is active here.

[Reactions]
- Propanoyl-CoA <=> Propenoyl-CoA. Propanoyl-CoA + Oxygen <=> Propenoyl-CoA + Hydrogen peroxide (R12356, EC 1.3.3.6). Catalysed by acyl-CoA oxidase: CKJ54_08875.
- Propenoyl-CoA <=> 3-Hydroxypropionyl-CoA. 3-Hydroxypropionyl-CoA <=> Propenoyl-CoA + H2O (R03045, EC 4.2.1.17). Catalysed by enoyl-CoA hydratase: CKJ54_05355, CKJ54_07475, CKJ54_14460, CKJ54_17715; 3-hydroxyacyl-CoA dehydrogenase / enoyl-CoA hydratase / 3-hydroxybutyryl-CoA epimerase: CKJ54_04220.
- 3-Oxopropanoate => Acetyl-CoA. 3-Oxopropanoate + CoA + NAD+ <=> Acetyl-CoA + CO2 + NADH + H+ (R00705, EC 1.2.1.18, 1.2.1.27). Catalysed by malonate-semialdehyde dehydrogenase (acetylating) / methylmalonate-semialdehyde dehydrogenase: mmsA (CKJ54_20525).
- 3-Oxopropanoate => Acetyl-CoA. 3-Oxopropanoate + CoA + NADP+ <=> Acetyl-CoA + CO2 + NADPH + H+ (R00706, EC 1.2.1.18). Catalysed by malonate-semialdehyde dehydrogenase (acetylating) / methylmalonate-semialdehyde dehydrogenase: mmsA.
- beta-Alanine <=> 3-Oxopropanoate. beta-Alanine + 2-Oxoglutarate <=> 3-Oxopropanoate + L-Glutamate (R00908, EC 2.6.1.19). Catalysed by 4-aminobutyrate aminotransferase / (S)-3-amino-2-methylpropionate transaminase / 5-aminovalerate transaminase: gabT (CKJ54_15405).
- beta-Alanine => Pantothenate. ATP + (R)-Pantoate + beta-Alanine <=> AMP + Diphosphate + Pantothenate (R02473, EC 6.3.2.1). Catalysed by pantoate--beta-alanine ligase: CKJ54_02235.
- L-Aspartate => beta-Alanine. L-Aspartate <=> beta-Alanine + CO2 (R00489, EC 4.1.1.11, 4.1.1.15). Catalysed by aspartate 1-decarboxylase: CKJ54_02240; glutamate decarboxylase: CKJ54_20330.
- 3-Aminopropanal => beta-Alanine. 3-Aminopropanal + NAD+ + H2O <=> beta-Alanine + NADH + H+ (R00904, EC 1.2.1.3). Catalysed by aldehyde dehydrogenase (NAD+): CKJ54_23180, CKJ54_23705, CKJ54_08065, CKJ54_24015, CKJ54_02960, CKJ54_07260, CKJ54_08205, CKJ54_04045, CKJ54_09500, CKJ54_05745, CKJ54_06070, CKJ54_09020.
- 4-Aminobutyraldehyde => 4-Aminobutanoate. 4-Aminobutyraldehyde + NAD+ + H2O <=> 4-Aminobutanoate + NADH + H+ (R02549, EC 1.2.1.3). Catalysed by aldehyde dehydrogenase (NAD+): CKJ54_23180, CKJ54_23705, CKJ54_08065, CKJ54_24015, CKJ54_02960, CKJ54_07260, CKJ54_08205, CKJ54_04045, CKJ54_09500, CKJ54_05745, CKJ54_06070, CKJ54_09020.

This pathway is beta-Alanine metabolism - Mycobacterium marseillense.
KEGG pathway mmal00410
Class: Metabolism > Metabolism of other amino acids
